EMBL GEMs Mycobacterium chlorophenolicum DSM 43826: Membrane Lipid Metabolism
Organism: Mycobacterium chlorophenolicum DSM 43826
51 reactions and 39 genes.
The model file names no subsystems; reactions are grouped by the subsystem or pathway that their identifiers have in BiGG, VMH, KEGG or MetaCyc, so a group may be only a fragment of its pathway.

1. Acyl-CoA dehydrogenase (butanoyl-CoA) (ACOAD1f), EC 1.3.99.3
   Butanoyl-CoA + FAD <-> Crotonoyl-CoA + FADH2  (cytosol)
   Genes: WP_048417443.1 or WP_048468619.1 or WP_048470209.1 or WP_048470214.1 or WP_048470432.1 or WP_048471812.1 or WP_048471864.1 or WP_048472664.1

2. 3-hydroxyacyl-CoA dehydratase (3-hydroxybutanoyl-CoA) (ECOAH1), EC 4.2.1.55
   (S)-3-Hydroxybutanoyl-CoA <-> Crotonoyl-CoA + H2O  (cytosol)
   Genes: WP_023363464.1 or WP_048419801.1 or WP_048468450.1 or WP_048468849.1 or WP_048470144.1 or WP_048470203.1 or WP_048471700.1 or WP_048471721.1 or WP_048472351.1 or WP_048472769.1 or WP_048473282.1

3. Acyl-CoA dehydrogenase (hexanoyl-CoA) (ACOAD2f), EC 1.3.99.3
   FAD + Hexanoyl-CoA (n-C6:0CoA) <-> FADH2 + Trans-Hex-2-enoyl-CoA  (cytosol)
   Genes: WP_048417443.1 or WP_048468619.1 or WP_048470209.1 or WP_048470214.1 or WP_048470432.1 or WP_048471812.1 or WP_048471864.1 or WP_048472664.1

4. 3-hydroxyacyl-CoA dehydratase (3-hydroxyhexanoyl-CoA) (ECOAH2), EC 4.2.1.74
   (S)-3-Hydroxyhexanoyl-CoA <-> H2O + Trans-Hex-2-enoyl-CoA  (cytosol)
   Genes: WP_023363464.1 or WP_048419801.1 or WP_048468450.1 or WP_048468849.1 or WP_048470203.1 or WP_048471669.1 or WP_048471721.1 or WP_048472351.1 or WP_048472769.1 or WP_048473233.1 or WP_048473282.1

5. Acyl-CoA dehydrogenase (octanoyl-CoA) (ACOAD3f), EC 1.3.99.3
   FAD + Octanoyl-CoA (n-C8:0CoA) <-> FADH2 + Trans-Oct-2-enoyl-CoA  (cytosol)
   Genes: WP_048417443.1 or WP_048468619.1 or WP_048470209.1 or WP_048470214.1 or WP_048470432.1 or WP_048471812.1 or WP_048472664.1

6. 3-hydroxyacyl-CoA dehydratase (3-hydroxyoctanoyl-CoA) (ECOAH3), EC 4.2.1.74
   (S)-3-Hydroxyoctanoyl-CoA <-> H2O + Trans-Oct-2-enoyl-CoA  (cytosol)
   Genes: WP_023363464.1 or WP_048419801.1 or WP_048468450.1 or WP_048468849.1 or WP_048470203.1 or WP_048471669.1 or WP_048471721.1 or WP_048472351.1 or WP_048472769.1 or WP_048473233.1 or WP_048473282.1

7. Acyl-CoA dehydrogenase (dodecanoyl-CoA) (ACOAD5f), EC 1.3.99.3
   Dodecanoyl-CoA (n-C12:0CoA) + FAD -> Trans-Dodec-2-enoyl-CoA + FADH2  (cytosol)
   Genes: WP_048417443.1 or WP_048468619.1 or WP_048470209.1 or WP_048470214.1 or WP_048470432.1 or WP_048471812.1 or WP_048472664.1

8. 3-hydroxyacyl-CoA dehydratase (3-hydroxydodecanoyl-CoA) (ECOAH5), EC 4.2.1.74
   (S)-3-Hydroxydodecanoyl-CoA <-> Trans-Dodec-2-enoyl-CoA + H2O  (cytosol)
   Genes: WP_023363464.1 or WP_048419801.1 or WP_048468450.1 or WP_048468849.1 or WP_048470203.1 or WP_048471721.1 or WP_048472351.1 or WP_048472769.1 or WP_048473282.1

9. Acyl-CoA dehydrogenase (tetradecanoyl-CoA) (ACOAD6f), EC 1.3.99.3
   FAD + Tetradecanoyl-CoA (n-C14:0CoA) <-> FADH2 + Trans-Tetradec-2-enoyl-CoA  (cytosol)
   Genes: WP_048417443.1 or WP_048468619.1 or WP_048470209.1 or WP_048470214.1 or WP_048470432.1 or WP_048471812.1 or WP_048472664.1

10. 3-cis-2-trans-enoyl-CoA isomerase (CTECOAI6), EC 5.3.3.8
   Tetradecenoyl-CoA (n-C14:1CoA) <-> Trans-Tetradec-2-enoyl-CoA  (cytosol)
   Genes: WP_023363464.1 or WP_048468450.1 or WP_048468849.1 or WP_048470203.1 or WP_048471721.1 or WP_048472351.1 or WP_048472769.1 or WP_048473282.1

11. 3-hydroxyacyl-CoA dehydratase (3-hydroxytetradecanoyl-CoA) (ECOAH6), EC 4.2.1.74
   (S)-3-Hydroxytetradecanoyl-CoA <-> H2O + Trans-Tetradec-2-enoyl-CoA  (cytosol)
   Genes: WP_023363464.1 or WP_048419801.1 or WP_048468450.1 or WP_048468849.1 or WP_048470203.1 or WP_048471669.1 or WP_048471721.1 or WP_048472351.1 or WP_048472769.1 or WP_048473233.1 or WP_048473282.1

12. Acyl-CoA dehydrogenase (octadecanoyl-CoA) (ACOAD8f)
   FAD + Stearoyl-CoA (n-C18:0CoA) <-> FADH2 + Trans-Octadec-2-enoyl-CoA  (cytosol)
   Genes: WP_048417443.1 or WP_048468619.1 or WP_048470209.1 or WP_048470214.1 or WP_048470432.1 or WP_048471812.1 or WP_048472664.1

13. 3-cis-2-trans-enoyl-CoA isomerase (CTECOAI8), EC 5.3.3.8
   Octadecenoyl-CoA (n-C18:1CoA) <-> Trans-Octadec-2-enoyl-CoA  (cytosol)
   Genes: WP_023363464.1 or WP_048468450.1 or WP_048468849.1 or WP_048470203.1 or WP_048471721.1 or WP_048472351.1 or WP_048472769.1 or WP_048473282.1

14. 3-hydroxyacyl-CoA dehydratase (3-hydroxyoctadecanoyl-CoA) (ECOAH8), EC 4.2.1.134
   (S)-3-Hydroxyoctadecanoyl-CoA <-> H2O + Trans-Octadec-2-enoyl-CoA  (cytosol)
   Genes: WP_023363464.1 or WP_048468450.1 or WP_048468849.1 or WP_048470203.1 or WP_048471721.1 or WP_048472351.1 or WP_048472769.1 or WP_048473282.1

15. 3-cis-2-trans-enoyl-CoA isomerase (CTECOAI7), EC 5.3.3.8
   Hexadecenoyl-CoA (n-C16:1CoA) <-> Trans-Hexadec-2-enoyl-CoA  (cytosol)
   Genes: WP_023363464.1 or WP_048468450.1 or WP_048468849.1 or WP_048470203.1 or WP_048471721.1 or WP_048472351.1 or WP_048472769.1 or WP_048473282.1

16. Acyl-CoA dehydrogenase (hexadecanoyl-CoA) (ACOAD7f), EC 1.3.99.3
   FAD + Palmitoyl-CoA (n-C16:0CoA) <-> FADH2 + Trans-Hexadec-2-enoyl-CoA  (cytosol)
   Genes: WP_048417443.1 or WP_048468619.1 or WP_048470209.1 or WP_048470214.1 or WP_048470432.1 or WP_048471812.1 or WP_048472664.1

17. 3-hydroxyacyl-CoA dehydratase (3-hydroxyhexadecanoyl-CoA) (ECOAH7), EC 4.2.1.74
   (S)-3-Hydroxyhexadecanoyl-CoA <-> H2O + Trans-Hexadec-2-enoyl-CoA  (cytosol)
   Genes: WP_023363464.1 or WP_048419801.1 or WP_048468450.1 or WP_048468849.1 or WP_048470203.1 or WP_048471669.1 or WP_048471721.1 or WP_048472351.1 or WP_048472769.1 or WP_048473233.1 or WP_048473282.1

18. Acetyl-CoA C-acetyltransferase (ACACT1r), EC 2.3.1.9
   2 Acetyl-CoA <-> Acetoacetyl-CoA + CoA  (cytosol)
   Genes: WP_048469755.1 or WP_048470207.1 or WP_048471394.1 or WP_048472679.1 or WP_048473250.1 or WP_048473365.1 or WP_048473590.1 or WP_048473654.1

19. 3-hydroxyacyl-CoA dehydrogenase (acetoacetyl-CoA) (HACD1), EC 1.1.1.35
   Acetoacetyl-CoA + H+ + NADH <-> (S)-3-Hydroxybutanoyl-CoA + NAD+  (cytosol)
   Genes: WP_023363464.1

20. 3-hydroxyacyl-CoA dehydrogenase (acetoacetyl-CoA) (HACD1i), EC 1.1.1.35
   (S)-3-Hydroxybutanoyl-CoA + NAD+ -> Acetoacetyl-CoA + H+ + NADH  (cytosol)
   Genes: WP_023363464.1 or WP_048471700.1 or WP_048473581.1

21. 3-ketoacyl-CoA thiolase (KAT1), EC 2.3.1.9
   Acetoacetyl-CoA + CoA -> 2 Acetyl-CoA  (cytosol)
   Genes: WP_048472679.1 or WP_048473590.1

22. Acetyl-CoA C-acyltransferase (butanoyl-CoA) (r) (ACACT2r), EC 2.3.1.9
   Acetyl-CoA + Butanoyl-CoA <-> 3-Oxohexanoyl-CoA + CoA  (cytosol)
   Genes: WP_048469755.1 or WP_048470207.1 or WP_048472679.1 or WP_048473590.1 or WP_048473654.1

23. 3-hydroxyacyl-CoA dehydrogenase (3-oxohexanoyl-CoA) (HACD2), EC 1.1.1.35
   3-Oxohexanoyl-CoA + H+ + NADH <-> (S)-3-Hydroxyhexanoyl-CoA + NAD+  (cytosol)
   Genes: WP_023363464.1

24. 3-hydroxyacyl-CoA dehydrogenase (3-oxohexanoyl-CoA) (HACD2i), EC 1.1.1.35
   (S)-3-Hydroxyhexanoyl-CoA + NAD+ -> 3-Oxohexanoyl-CoA + H+ + NADH  (cytosol)
   Genes: WP_023363464.1 or WP_048473581.1

25. Acetyl-CoA C-acyltransferase (hexanoyl-CoA) (r) (ACACT3r), EC 2.3.1.9
   Acetyl-CoA + Hexanoyl-CoA (n-C6:0CoA) <-> 3-Oxooctanoyl-CoA + CoA  (cytosol)
   Genes: WP_048469755.1 or WP_048470207.1 or WP_048472679.1 or WP_048473590.1 or WP_048473654.1

26. 3-hydroxyacyl-CoA dehydrogenase (3-oxooctanoyl-CoA) (HACD3), EC 1.1.1.35
   3-Oxooctanoyl-CoA + H+ + NADH <-> (S)-3-Hydroxyoctanoyl-CoA + NAD+  (cytosol)
   Genes: WP_023363464.1

27. 3-hydroxyacyl-CoA dehydrogenase (3-oxooctanoyl-CoA) (HACD3i), EC 1.1.1.35
   (S)-3-Hydroxyoctanoyl-CoA + NAD+ -> 3-Oxooctanoyl-CoA + H+ + NADH  (cytosol)
   Genes: WP_023363464.1 or WP_048473581.1

28. Acetyl-CoA C-acyltransferase (octanoyl-CoA) (r) (ACACT4r), EC 2.3.1.9
   Acetyl-CoA + Octanoyl-CoA (n-C8:0CoA) <-> 3-Oxodecanoyl-CoA + CoA  (cytosol)
   Genes: WP_048469755.1 or WP_048470207.1 or WP_048472679.1 or WP_048473590.1 or WP_048473654.1

29. 3-hydroxyacyl-CoA dehydrogenase (3-oxodecanoyl-CoA) (HACD4), EC 1.1.1.35
   3-Oxodecanoyl-CoA + H+ + NADH <-> (S)-3-Hydroxydecanoyl-CoA + NAD+  (cytosol)
   Genes: WP_023363464.1

30. 3-hydroxyacyl-CoA dehydratase (3-hydroxydecanoyl-CoA) (ECOAH4), EC 4.2.1.74
   (S)-3-Hydroxydecanoyl-CoA <-> Trans-Dec-2-enoyl-CoA + H2O  (cytosol)
   Genes: WP_023363464.1 or WP_048419801.1 or WP_048468450.1 or WP_048468849.1 or WP_048470203.1 or WP_048471669.1 or WP_048471721.1 or WP_048472351.1 or WP_048472769.1 or WP_048473233.1 or WP_048473282.1

31. Acyl-CoA dehydrogenase (decanoyl-CoA) (ACOAD4f), EC 1.3.99.3
   Decanoyl-CoA (n-C10:0CoA) + FAD <-> Trans-Dec-2-enoyl-CoA + FADH2  (cytosol)
   Genes: WP_048417443.1 or WP_048468619.1 or WP_048470209.1 or WP_048470214.1 or WP_048470432.1 or WP_048471812.1 or WP_048472664.1

32. 3-hydroxyacyl-CoA dehydrogenase (3-oxodecanoyl-CoA) (HACD4i), EC 1.1.1.35
   (S)-3-Hydroxydecanoyl-CoA + NAD+ -> 3-Oxodecanoyl-CoA + H+ + NADH  (cytosol)
   Genes: WP_023363464.1 or WP_048473581.1

33. Acetyl-CoA C-acyltransferase (dodecanoyl-CoA) (r) (ACACT6r), EC 2.3.1.9
   Acetyl-CoA + Dodecanoyl-CoA (n-C12:0CoA) <-> 3-Oxotetradecanoyl-CoA + CoA  (cytosol)
   Genes: WP_048469755.1 or WP_048470207.1 or WP_048472679.1 or WP_048473590.1 or WP_048473654.1

34. 3-hydroxyacyl-CoA dehydrogenase (3-oxotetradecanoyl-CoA) (HACD6), EC 1.1.1.35
   3-Oxotetradecanoyl-CoA + H+ + NADH <-> (S)-3-Hydroxytetradecanoyl-CoA + NAD+  (cytosol)
   Genes: WP_023363464.1

35. 3-hydroxyacyl-CoA dehydrogenase (3-oxotetradecanoyl-CoA) (HACD6i), EC 1.1.1.35
   (S)-3-Hydroxytetradecanoyl-CoA + NAD+ -> 3-Oxotetradecanoyl-CoA + H+ + NADH  (cytosol)
   Genes: WP_023363464.1 or WP_048473581.1

36. Acetyl-CoA C-acyltransferase (tetradecanoyl-CoA) (r) (ACACT7r), EC 2.3.1.9
   Acetyl-CoA + Tetradecanoyl-CoA (n-C14:0CoA) <-> 3-Oxohexadecanoyl-CoA + CoA  (cytosol)
   Genes: WP_048469755.1 or WP_048470207.1 or WP_048472679.1 or WP_048473590.1 or WP_048473654.1

37. 3-hydroxyacyl-CoA dehydrogenase (3-oxohexadecanoyl-CoA) (HACD7), EC 1.1.1.35
   3-Oxohexadecanoyl-CoA + H+ + NADH <-> (S)-3-Hydroxyhexadecanoyl-CoA + NAD+  (cytosol)
   Genes: WP_023363464.1

38. 3-hydroxyacyl-CoA dehydrogenase (3-oxohexadecanoyl-CoA) (HACD7i), EC 1.1.1.35
   (S)-3-Hydroxyhexadecanoyl-CoA + NAD+ -> 3-Oxohexadecanoyl-CoA + H+ + NADH  (cytosol)
   Genes: WP_023363464.1 or WP_048473581.1

39. Acetyl-CoA acyltransferase (hexadecanoyl-CoA), (r) (ACACT8r)
   3-Oxooctadecanoyl-CoA + CoA <-> Acetyl-CoA + Palmitoyl-CoA (n-C16:0CoA)  (cytosol)
   Genes: WP_048469755.1 or WP_048470207.1 or WP_048472679.1 or WP_048473590.1

40. Acetyl-CoA carboxylase (ACCOAC), EC 6.4.1.2
   Acetyl-CoA + ATP + Bicarbonate -> ADP + H+ + Malonyl-CoA + Phosphate  (cytosol)
   Genes: (WP_048471965.1 and WP_048471966.1) or (WP_048471966.1 and WP_048473875.1)

41. Malonyl-CoA-ACP transacylase (MCOATA), EC 2.3.1.86
   Acyl carrier protein + Malonyl-CoA <-> CoA + Malonyl-[acyl-carrier protein]  (cytosol)
   Genes: WP_048471679.1 or WP_048471775.1

42. Beta-ketoacyl-ACP synthase (KAS14), EC 2.3.1.86
   Acetyl-ACP + H+ + Malonyl-[acyl-carrier protein] -> Acyl carrier protein + Acetoacetyl-ACP + CO2  (cytosol)
   Genes: WP_048469397.1 or WP_048471621.1

43. Acetyl-CoA ACP transacylase (ACOATA), EC 2.3.1.86
   Acyl carrier protein + Acetyl-CoA <-> Acetyl-ACP + CoA  (cytosol)
   Genes: WP_048469397.1 or WP_048471621.1 or WP_048473863.1

44. Beta-ketoacyl-ACP synthase (2) (KAS15), EC 2.3.1.180
   Acetyl-CoA + H+ + Malonyl-[acyl-carrier protein] -> Acetoacetyl-ACP + CO2 + CoA  (cytosol)
   Genes: WP_048469397.1 or WP_048471621.1

45. 3-hydroxy-myristoyl-ACP synthesis (KAS16)
   Dodecanoyl-ACP (n-C12:0ACP) + 2 H+ + Malonyl-[acyl-carrier protein] + NADPH -> (R)-3-Hydroxytetradecanoyl-[acyl-carrier protein] + Acyl carrier protein + CO2 + NADP+  (cytosol)
   Genes: WP_048469397.1 and WP_048473400.1

46. Malonyl-ACP decarboxylase (MACPD), EC 4.1.1.87
   H+ + Malonyl-[acyl-carrier protein] -> Acetyl-ACP + CO2  (cytosol)
   Genes: WP_048469397.1 or WP_048471621.1

47. Acetyl-CoA C-acyltransferase (decanoyl-CoA) (r) (ACACT5r), EC 2.3.1.9
   3-Oxododecanoyl-CoA + CoA -> Acetyl-CoA + Decanoyl-CoA (n-C10:0CoA)  (cytosol)
   Genes: WP_048469755.1 or WP_048470207.1 or WP_048472679.1 or WP_048473590.1 or WP_048473654.1

48. 3-hydroxyacyl-CoA dehydrogenase (3-oxododecanoyl-CoA) (HACD5), EC 1.1.1.35
   3-Oxododecanoyl-CoA + H+ + NADH <-> (S)-3-Hydroxydodecanoyl-CoA + NAD+  (cytosol)
   Genes: WP_023363464.1

49. 3-hydroxyacyl-CoA dehydrogenase (3-oxododecanoyl-CoA) (HACD5i), EC 1.1.1.35
   (S)-3-Hydroxydodecanoyl-CoA + NAD+ -> 3-Oxododecanoyl-CoA + H+ + NADH  (cytosol)
   Genes: WP_023363464.1 or WP_048473581.1

50. 3-hydroxyacyl-CoA dehydrogenase (3-oxooctadecanoyl-CoA), peroxisomal (HACD8), EC 1.1.1.35
   3-Oxooctadecanoyl-CoA + H+ + NADH <-> (S)-3-Hydroxyoctadecanoyl-CoA + NAD+  (cytosol)
   Genes: WP_023363464.1

51. 3-hydroxyacyl-CoA dehydrogenase (3-oxooctadecanoyl-CoA) (HACD8i), EC 1.1.1.35
   (S)-3-Hydroxyoctadecanoyl-CoA + NAD+ -> 3-Oxooctadecanoyl-CoA + H+ + NADH  (cytosol)
   Genes: WP_023363464.1